Lipopolysaccharide biosynthesis in Leptotrichia wadei F0279
Subsystem of AGORA2 Leptotrichia wadei F0279, a genome-scale metabolic model of Leptotrichia wadei F0279, version 2.01. It holds 30 reactions and 14 genes.
Reactions are grouped by the subsystem they have in other AGORA2 strains.

1. 3-deoxy-D-manno-octulosonic-acid 8-phosphate synthease, reversible, EC 2.5.1.55
   D-Arabinose 5-phosphate + H2O + Phosphoenolpyruvate ⇌ 3-Deoxy-D-manno-octulosonate 8-phosphate + phosphate  (cytoplasm)
   Genes: HMPREF9015_RS06045

2. 3-deoxy-manno-octulosonate-8-phosphatase, EC 3.1.3.45
   H2O + 3-Deoxy-D-manno-octulosonate 8-phosphate → 3-Deoxy-D-manno-2-octulosonate + phosphate  (cytoplasm)
   Genes: HMPREF9015_RS09570

3. 3-deoxy-manno-octulosonate cytidylyltransferase, EC 2.7.7.38
   CTP + 3-Deoxy-D-manno-2-octulosonate → CMP-3-deoxy-D-manno-octulosonate + Diphosphate  (cytoplasm)
   Genes: HMPREF9015_RS04060

4. 3-deoxy-D-manno-octulosonic acid transferase, EC 2.4.99.13
   CMP-3-deoxy-D-manno-octulosonate + KDO-lipid IV(A) ⇌ CMP + H+ + KDO(2)-lipid IV(A)  (cytoplasm)
   Genes: HMPREF9015_RS04105

5. Endotoxin Synthesis (lauroyl transferase), EC 2.3.1.-
   Dodecanoyl-ACP (n-C12:0ACP) + KDO(2)-lipid IV(A) → acyl carrier protein + KDO(2)-lipid IV(A) with laurate  (cytoplasm)
   Genes: HMPREF9015_RS04070

6. Endotoxin Synthesis (myristoyl transferase), EC 2.3.1.-
   KDO(2)-lipid IV(A) with laurate + Myristoyl-ACP (n-C14:0ACP) → acyl carrier protein + KDO(2)-lipid (A)  (cytoplasm)

7. heptosyltransferase I (LPS core synthesis), EC 2.4.1.-
   ADP-L-glycero-D-manno-heptose + KDO(2)-lipid (A) → ADP + H+ + heptosyl-kdo2-lipidA  (cytoplasm)

8. heptosyltransferase II (LPS core synthesis), EC 2.4.1.-
   ADP-L-glycero-D-manno-heptose + heptosyl-kdo2-lipidA → ADP + H+ + heptosyl-heptosyl-kdo2-lipidA  (cytoplasm)
   Genes: HMPREF9015_RS05390 or HMPREF9015_RS03325

9. LPS heptose kinase I (LPS core synthesis), EC 2.7.1.166
   ATP + heptosyl-heptosyl-kdo2-lipidA → ADP + H+ + phospho-heptosyl-heptosyl-kdo2-lipidA  (cytoplasm)

10. heptosyltransferase III (LPS core synthesis), EC 2.4.1.-
   ADP-L-glycero-D-manno-heptose + phospho-heptosyl-heptosyl-kdo2-lipidA → ADP + H+ + heptosyl-phospho-heptosyl-heptosyl-kdo2-lipidA  (cytoplasm)

11. LPS heptose kinase II (LPS core synthesis), EC 2.7.1.167
   ATP + heptosyl-phospho-heptosyl-heptosyl-kdo2-lipidA → ADP + H+ + phospho-heptosyl-phospho-heptosyl-heptosyl-kdo2-lipidA  (cytoplasm)

12. 3-deoxy-D-manno-octulosonic acid transferase III (LPS core biosynthesis), EC 2.4.99.12
   CMP-3-deoxy-D-manno-octulosonate + phospho-heptosyl-phospho-heptosyl-heptosyl-kdo2-lipidA → CMP + H+ + kdo-phospho-heptosyl-phospho-heptosyl-heptosyl-kdo2-lipidA  (cytoplasm)

13. rhamnosyltransferase I (LPS core biosynthesis), EC 2.4.1.-
   dTDP-L-rhamnose + kdo-phospho-heptosyl-phospho-heptosyl-heptosyl-kdo2-lipidA → dTDP + H+ + inner core oligosaccharide lipid A (E coli)  (cytoplasm)

14. glucosyltransferase I (LPS core synthesis), EC 2.4.1.-
   inner core oligosaccharide lipid A (E coli) + UDPglucose → glucosyl-inner core oligosaccharide lipid A + H+ + UDP  (cytoplasm)

15. galactosyltransferase I (LPS core synthesis), EC 2.4.1.-
   glucosyl-inner core oligosaccharide lipid A + UDPglucose → galactosyl-glucosyl-inner core oligosaccharide lipid A + H+ + UDP  (cytoplasm)

16. glucosyltransferase II (LPS core synthesis), EC 2.4.1.-
   galactosyl-glucosyl-inner core oligosaccharide lipid A + UDPglucose → glucosyl-galactosyl-glucosyl-inner core oligosaccharide lipid A + H+ + UDP  (cytoplasm)

17. glucosyltransferase III (LPS core synthesis), EC 2.4.1.-
   glucosyl-galactosyl-glucosyl-inner core oligosaccharide lipid A + UDPglucose → glucosyl-glucosyl-galactosyl-glucosyl-inner core oligosaccharide lipid A + H+ + UDP  (cytoplasm)

18. heptosyltransferase IV (LPS core synthesis), EC 2.4.1.56
   ADP-L-glycero-D-manno-heptose + glucosyl-glucosyl-galactosyl-glucosyl-inner core oligosaccharide lipid A → ADP + core oligosaccharide lipid A + H+  (cytoplasm)

19. 3-deoxy-D-manno-octulosonic acid transferase, EC 2.4.99.12
   CMP-3-deoxy-D-manno-octulosonate + 2,3,23-Tetrakis(beta-hydroxymyristoyl)-D-glucosaminyl-1,6-beta-D-glucosamine 1,4-bisphosphate → CMP + H+ + KDO-lipid IV(A)  (cytoplasm)
   Genes: HMPREF9015_RS04105

20. sedoheptulose 7-phosphate isomerase (reversible), EC 5.3.1.-
   Sedoheptulose 7-phosphate ⇌ D-Glycero-D-manno-heptose 7-phosphate  (cytoplasm)

21. D-glycero-D-manno-heptose 7-phosphate kinase, EC 2.7.1.167, 2.7.7.70
   ATP + D-Glycero-D-manno-heptose 7-phosphate → ADP + D-Glycero-D-manno-heptose 1,7-bisphosphate + H+  (cytoplasm)

22. D-glycero-D-manno-heptose 1,7-bisphosphate phosphatase, EC 3.1.3.82, 3.1.3.83
   D-Glycero-D-manno-heptose 1,7-bisphosphate + H2O → D-Glycero-D-manno-heptose 1-phosphate + phosphate  (cytoplasm)
   Genes: HMPREF9015_RS06545

23. D-glycero-D-manno-hepose 1-phosphate adenyltransferase, EC 2.7.1.167, 2.7.7.70
   ATP + D-Glycero-D-manno-heptose 1-phosphate + H+ → ADP-D-glycero-D-manno-heptose + Diphosphate  (cytoplasm)

24. ADP-D-glycero-D-manno-heptose epimerase, EC 5.1.3.20
   ADP-D-glycero-D-manno-heptose → ADP-L-glycero-D-manno-heptose  (cytoplasm)

25. dTDP-4-dehydrorhamnose reductase, reversible, EC 1.1.1.133
   dTDP-4-dehydro-6-deoxy-L-mannose(2-) + H+ + NADPH ⇌ dTDP-L-rhamnose + NADP+  (cytoplasm)
   Genes: HMPREF9015_RS09585

26. UDP-3-O-acetylglucosamine deacetylase, EC 3.5.1.108
   H2O + UDP-3-O-(3-hydroxytetradecanoyl)-N-acetylglucosamine → Acetate + UDP-3-O-(3-hydroxytetradecanoyl)-D-glucosamine  (cytoplasm)
   Genes: HMPREF9015_RS00575

27. UDP-3-O-(3-hydroxymyristoyl)glucosamine acyltransferase, EC 2.3.1.191
   (R)-3-Hydroxytetradecanoyl-[acyl-carrier protein] + UDP-3-O-(3-hydroxytetradecanoyl)-D-glucosamine → acyl carrier protein + H+ + UDP-2,3-bis(3-hydroxytetradecanoyl)glucosamine  (cytoplasm)
   Genes: HMPREF9015_RS07670

28. Lipid A disaccaride synthase, EC 2.4.1.182
   2,3-Bis(3-hydroxytetradecanoyl)-beta-D-glucosaminyl 1-phosphate + UDP-2,3-bis(3-hydroxytetradecanoyl)glucosamine → H+ + Lipid A Disaccharide + UDP  (cytoplasm)
   Genes: HMPREF9015_RS00595 or HMPREF9015_RS01320

29. Tetraacyldisaccharide 4kinase, EC 2.7.1.130
   ATP + Lipid A Disaccharide → ADP + H+ + 2,3,23-Tetrakis(beta-hydroxymyristoyl)-D-glucosaminyl-1,6-beta-D-glucosamine 1,4-bisphosphate  (cytoplasm)
   Genes: HMPREF9015_RS05705

30. UDP-sugar hydrolase, EC 3.6.1.45
   H2O + UDP-2,3-bis(3-hydroxytetradecanoyl)glucosamine → 2 H+ + 2,3-Bis(3-hydroxytetradecanoyl)-beta-D-glucosaminyl 1-phosphate + UMP  (cytoplasm)

Genes: HMPREF9015_RS04105, HMPREF9015_RS04070, HMPREF9015_RS06545, HMPREF9015_RS05390, HMPREF9015_RS03325, HMPREF9015_RS04060, HMPREF9015_RS09570, HMPREF9015_RS06045, HMPREF9015_RS00595, HMPREF9015_RS01320, HMPREF9015_RS09585, HMPREF9015_RS05705, HMPREF9015_RS07670, HMPREF9015_RS00575